Peptidoglycan recycling in Vibrio albus

Class: Cell wall biogenesis. Proteins placed by automatic annotation (unreviewed entries).

Member: N-acetylglucosamine kinase (EC 2.7.1.59). Genes: nagK (DI392_08035, A0A2U3BBH1)
  N-acetyl-D-glucosamine + ATP = N-acetyl-D-glucosamine 6-phosphate + ADP + H(+) [RHEA:17417]
Member: anhydro-N-acetylmuramic acid kinase (EC 2.7.1.170). Genes: anmK (DI392_03365, A0A2U3BEW9)
  1,6-anhydro-N-acetyl-beta-muramate + ATP + H2O = N-acetyl-D-muramate 6-phosphate + ADP + H(+) [RHEA:24952]
Member: N-acetylmuramic acid 6-phosphate etherase (EC 4.2.1.126). Genes: murQ (DI392_03370, A0A2U3BEX2)
  N-acetyl-D-muramate 6-phosphate + H2O = N-acetyl-D-glucosamine 6-phosphate + (R)-lactate [RHEA:26410]
Member: UDP-N-acetylmuramate L-alanyl-gamma-D-glutamyl-meso-2,6-diaminoheptanedioate ligase (EC 6.3.2.45). Genes: mpl (DI392_09215, A0A2U3BA26)
  UDP-N-acetyl-alpha-D-muramate + L-alanyl-gamma-D-glutamyl-meso-2,6-diaminopimelate + ATP = UDP-N-acetyl-alpha-D-muramoyl-L-alanyl-gamma-D-glutamyl-meso-2,6-diaminopimelate + ADP + phosphate + H(+) [RHEA:29563]
Other members. Genes: nagZ (DI392_03360, A0A2U3BEY5)
